Peroxisome - Neorhizobium petrolearium
KEGG pathway npm04146
Organism: Neorhizobium petrolearium (Prokaryotes > Bacteria > Alphaproteobacteria > Neorhizobium)
Genes are placed on KEGG's reference pathway by orthology. The organism may not use every step.
Only part of this genome's gene assignments is listed here.
Class: Cellular Processes > Transport and catabolism

[Genes]
* QEO92_08305: NADP-dependent isocitrate dehydrogenase [K00031; EC 1.1.1.42]
* QEO92_24345: malonyl-CoA decarboxylase [K01578; EC 4.1.1.9]
* QEO92_26120: hydroxymethylglutaryl-CoA lyase [K01640; EC 4.1.3.4]
* QEO92_31515: hydroxymethylglutaryl-CoA lyase [K01640; EC 4.1.3.4]
* QEO92_00460: long-chain fatty acid--CoA ligase [K01897; EC 6.2.1.3]
* QEO92_18585: class I adenylate-forming enzyme family protein [K01897; EC 6.2.1.3]
* QEO92_31380: class I adenylate-forming enzyme family protein [K01897; EC 6.2.1.3]
* nudC (QEO92_25610): NAD(+) diphosphatase [K03426; EC 3.6.1.22]
* QEO92_03645: superoxide dismutase [K04564; EC 1.15.1.1]
